# Cell cycle organisation > DNA replication > initiation > MCM8-9 auxiliary complex

Organism: Lotus japonicus
Source: MapMan bin assignment (PLAZA 5.0)

Cell cycle organisation > DNA replication > initiation > MCM8-9 auxiliary complex > component MCM8 (1):
- Lj1g0004431

Cell cycle organisation > DNA replication > initiation > MCM8-9 auxiliary complex > component MCM9 (1):
- Lj6g0015129

Identifier: 13.2.2.2
Parent bin: Cell cycle organisation > DNA replication > initiation
Child terms with annotated genes: Cell cycle organisation > DNA replication > initiation > MCM8-9 auxiliary complex > component MCM8 (1); Cell cycle organisation > DNA replication > initiation > MCM8-9 auxiliary complex > component MCM9 (1)
